MapMan bin: Amino acid metabolism > degradation > branched-chain amino acid > branched-chain alpha-keto acid dehydrogenase complex > dihydrolipoamide dehydrogenase component E3
Species: Quercus lobata
Database: MapMan bin assignment (PLAZA 5.0)
Identifier: 4.2.7.2.3
Parent bin: Amino acid metabolism > degradation > branched-chain amino acid > branched-chain alpha-keto acid dehydrogenase complex

Genes assigned to this bin (1):
- MTLPD1 (mitochondrial lipoamide dehydrogenase 1)
